# External stimuli response > pathogen > effector-triggered immunity (ETI) network > transcriptional regulator (MOS9)

Organism: Arabidopsis thaliana
Source: MapMan bin assignment (MapMan store resource 532)

Genes assigned to this bin (1):
- AT1G12530 (uncharacterized protein)

Identifier: 26.9.2.7
Parent bin: External stimuli response > pathogen > effector-triggered immunity (ETI) network
